Organism: Mucilaginibacter gossypii. Proteins placed by automatic annotation (unreviewed entries).

Sub-pathway: 2-dehydro-3-deoxy-D-gluconate from pectin
Step 4 of 5: 5-dehydro-4-deoxy-D-glucuronate isomerase (EC 5.3.1.17). Genes: kduI (SAMN05192573_11455, A0A1G8GGV0)
  5-dehydro-4-deoxy-D-glucuronate = 3-deoxy-D-glycero-2,5-hexodiulosonate [RHEA:23896]

Pathway: pectin degradation (glycan metabolism) in Mucilaginibacter gossypii.
